One subsystem of EMBL GEMs Lacinutrix himadriensis E4 9a, a genome-scale metabolic model of Lacinutrix himadriensis E4 9a: 14 reactions and 13 genes.
The model file names no subsystems; reactions are grouped by the subsystem or pathway that their identifiers have in BiGG, VMH, KEGG or MetaCyc, so a group may be only a fragment of its pathway.

- D-Arabinose 5-phosphate + H2O + Phosphoenolpyruvate -> 3-Deoxy-D-manno-octulosonate 8-phosphate + Phosphate in the cytosol. 3-deoxy -D-manno-octulosonic -acid 8-phosphate synthase (EC 2.5.1.55), encoded by WP_055443054.1.
- H2O + 3-Deoxy-D-manno-octulosonate 8-phosphate -> 3-Deoxy-D-manno-2-octulosonate + Phosphate in the cytosol. 3-deoxy-manno-octulosonate-8-phosphatase (EC 3.1.3.45), encoded by WP_055443491.1.
- (R)-3-Hydroxytetradecanoyl-[acyl-carrier protein] + UDP-N-acetyl-D-glucosamine <-> Acyl carrier protein + UDP-3-O-(3-hydroxytetradecanoyl)-N-acetylglucosamine in the cytosol. UDP-N-acetylglucosamine acyltransferase (EC 2.3.1.129), encoded by WP_055444761.1 or (WP_013869581.1 and WP_055444761.1).
- H2O + UDP-3-O-(3-hydroxytetradecanoyl)-N-acetylglucosamine -> Acetate + UDP-3-O-(3-hydroxytetradecanoyl)-D-glucosamine in the cytosol. UDP-3-O-acetylglucosamine deacetylase (EC 3.5.1.108), encoded by WP_055444760.1.
- (R)-3-Hydroxytetradecanoyl-[acyl-carrier protein] + UDP-3-O-(3-hydroxytetradecanoyl)-D-glucosamine -> Acyl carrier protein + H+ + UDP-2,3-bis(3-hydroxytetradecanoyl)glucosamine in the cytosol. UDP-3-O-(3-hydroxymyristoyl)glucosamine acyltransferase (EC 2.3.1.191), encoded by WP_055445048.1.
- 2,3-Bis(3-hydroxytetradecanoyl)-beta-D-glucosaminyl 1-phosphate + UDP-2,3-bis(3-hydroxytetradecanoyl)glucosamine -> H+ + Lipid A Disaccharide + UDP in the cytosol. Lipid A disaccaride synthase (EC 2.4.1.182), encoded by WP_055442772.1.
- ATP + Lipid A Disaccharide -> ADP + H+ + 2,3,2'3'-Tetrakis(beta-hydroxymyristoyl)-D-glucosaminyl-1,6-beta-D-glucosamine 1,4'-bisphosphate in the cytosol. Tetraacyldisaccharide 4'kinase (EC 2.7.1.130), encoded by WP_055442942.1.
- CMP-3-deoxy-D-manno-octulosonate + 2,3,2'3'-Tetrakis(beta-hydroxymyristoyl)-D-glucosaminyl-1,6-beta-D-glucosamine 1,4'-bisphosphate -> CMP + H+ + KDO-lipid IV(A) in the cytosol. 3-deoxy-D-manno-octulosonic acid transferase (EC 2.4.99.12), encoded by WP_083478268.1.
- CMP-3-deoxy-D-manno-octulosonate + KDO-lipid IV(A) -> CMP + H+ + KDO(2)-lipid IV(A) in the cytosol. 3-deoxy-D-manno-octulosonic acid transferase (EC 2.4.99.13), encoded by WP_083478268.1.
- Dodecanoyl-ACP (n-C12:0ACP) + KDO(2)-lipid IV(A) -> Acyl carrier protein + KDO(2)-lipid IV(A) with laurate in the cytosol. Endotoxin Synthesis (lauroyl transferase) (EC 2.3.1.241), encoded by WP_055443319.1.
- KDO(2)-lipid IV(A) with laurate + Myristoyl-ACP (n-C14:0ACP) -> Acyl carrier protein + KDO(2)-lipid (A) in the cytosol. Endotoxin Synthesis (myristoyl transferase) (EC 2.3.1.243), no gene assigned.
- ATP [cytosol] + H2O [cytosol] + KDO(2)-lipid (A) [cytosol] -> ADP [cytosol] + H+ [cytosol] + Phosphate [cytosol] + KDO(2)-lipid (A) [periplasm]. Lipid A transport via ABC system (periplasm), encoded by WP_055442358.1 or WP_055443229.1.
- KDO(2)-lipid (A) [periplasm] -> KDO(2)-lipid (A) [extracellular space]. Lipid A transport via vector (periplasm to extracellular), no gene assigned.
- H2O + UDP-2,3-bis(3-hydroxytetradecanoyl)glucosamine -> 2 H+ + 2,3-Bis(3-hydroxytetradecanoyl)-beta-D-glucosaminyl 1-phosphate + UMP in the cytosol. UDP-sugar hydrolase (EC 3.6.1.54), encoded by WP_055444197.1.

Genes: WP_055443319.1, WP_055443491.1, WP_055443054.1, WP_055442358.1, WP_055443229.1, WP_055442772.1, WP_083478268.1, WP_055442942.1, WP_055445048.1, WP_055444761.1, WP_013869581.1, WP_055444760.1, WP_055444197.1

Subsystem: Lipopolysaccharide Biosynthesis / Recycling